One subsystem of Oribacterium_sp._NK2B42_[OrispNK2B42_FD]-draft (thh32/MiMiC2), a genome-scale metabolic model of Oribacterium sp. NK2B42: 19 reactions and 2 genes.

reaction | equation | compartment | EC | gene rule | PMID
Ethanol:NAD+ oxidoreductase | NAD + Ethanol <=> H+ + NADH + Acetaldehyde | cytosol | 1.1.1.1 | scaffold00024_26305_25106 | -
Glycerol:NAD+ oxidoreductase | NAD + Glycerol <=> H+ + NADH + D-Glyceraldehyde | cytosol | 1.1.1.1 | scaffold00024_26305_25106 | -
Retinol:NAD+ oxidoreductase | NAD + Retinol <=> H+ + NADH + Retinal | cytosol | 1.1.1.1 | scaffold00024_26305_25106 | -
Propane-1,3-diol:NAD+ 1-oxidoreductase | H+ + NADH + Propanal <=> NAD + Optal | cytosol | 1.1.1.202 | scaffold00006_28590_29630 or scaffold00024_26305_25106 | -
Phenylethylalcohol:NAD+ oxidoreductase | NAD + 2-phenylethanol <=> H+ + NADH + alpha-Tolualdehyde | cytosol | 1.1.1.1 | scaffold00024_26305_25106 | -
4-Hydroxyphenylethanol:NAD+ oxidoreductase | NAD + Tyrosol <=> H+ + NADH + 4-Hydroxyphenylacetaldehyde | cytosol | 1.1.1.1 | scaffold00024_26305_25106 | -
rxn03282 | NAD + 5beta-Cholestane-3alpha,7alpha,26-triol <=> H+ + NADH + 3alpha,7alpha-Dihydroxy-5beta-cholestan-26-al | cytosol | 1.1.1.1 | scaffold00024_26305_25106 | -
3,4-Dihydroxyphenylethyleneglycol:NAD+ oxidoreductase | NAD + 3,4-Dihydroxyphenylethyleneglycol <=> H+ + NADH + 3,4-Dihydroxymandelaldehyde | cytosol | 1.1.1.1 | scaffold00024_26305_25106 | -
3-Methylbutanol:NAD(P) oxidoreductase | NAD + Isoamyl alcohol <=> H+ + NADH + 3-Methylbutanal | cytosol | 1.1.1.1 | scaffold00024_26305_25106 | -
1-hydroxymethylnaphthalene:NAD+ oxidoreductase | NAD + 1-Naphthalenemethanol <=> H+ + NADH + 1-Naphthaldehyde | cytosol | 1.1.1.1 | scaffold00024_26305_25106 | -
(2-naphthyl)methanol:NAD+ oxidoreductase | NAD + (2-Naphthyl)methanol <=> H+ + NADH + 2-Naphthaldehyde | cytosol | 1.1.1.1 | scaffold00024_26305_25106 | -
Trichloroethanol:NAD+ oxidoreductase | H+ + NADH + Chloral hydrate => H2O + NAD + Trichloroethanol | cytosol | 1.1.1.1 | scaffold00024_26305_25106 | -
choline dehydrogenase | NAD + Choline => H+ + NADH + Betaine aldehyde | cytosol | 1.1.1.1 | scaffold00024_26305_25106 | -
rxn12191 | NADP + Choline <=> H+ + NADPH + Betaine aldehyde | cytosol | 1.1.1.1 | scaffold00024_26305_25106 | -
alcophosphamide:NAD+ oxidoreductase | H+ + NADH + Aldophosphamide <=> NAD + Alcophosphamide | cytosol | 1.1.1.1 | scaffold00024_26305_25106 | -
2-phenyl-1,3-propanediol monocarbamate:NAD+ oxidoreductase | NAD + 2-Phenyl-1,3-propanediol monocarbamate <=> H+ + NADH + 3-Carbamoyl-2-phenylpropionaldehyde | cytosol | 1.1.1.1 | scaffold00024_26305_25106 | -
4-hydroxy-5-phenyltetrahydro-1,3-oxazin-2-one:NAD+ oxidoreductase | NAD + 4-Hydroxy-5-phenyltetrahydro-1,3-oxazin-2-one <=> H+ + NADH + 5-Phenyl-1,3-oxazinane-2,4-dione | cytosol | 1.1.1.1 | scaffold00024_26305_25106 | -
trans-3-Chloro-2-propene-1-ol:NAD+ oxidoreductase | NAD + trans-3-Chloro-2-propene-1-ol <=> H+ + NADH + 3-Chloroallyl aldehyde | cytosol | 1.1.1.1 | scaffold00024_26305_25106 | -
cis-3-Chloro-2-propene-1-ol:NAD+ oxidoreductase | NAD + cis-3-Chloro-2-propene-1-ol <=> H+ + NADH + cis-3-Chloroallyl aldehyde | cytosol | 1.1.1.1 | scaffold00024_26305_25106 | -

Genes: scaffold00024_26305_25106, scaffold00006_28590_29630

Subsystem: L-tryptophan degradation V (side chain pathway)